Polypeptide chain elongation in Candidatus Cytomitobacter primus

Class: Protein biosynthesis. Proteins placed by automatic annotation (unreviewed entries).

Other members. Genes: efp (FZC34_00915, A0A5C0UEJ8)
